L-arginine degradation via ADI pathway in Longimycelium tulufanense

Class: Amino-acid degradation. Proteins placed by automatic annotation (unreviewed entries).

Sub-pathway: carbamoyl phosphate from L-arginine
Step 1 of 2: arginine deiminase (EC 3.5.3.6). Genes: arcA (GCM10012275_53640, A0A8J3CKD5)
  L-arginine + H2O = L-citrulline + NH4(+) [RHEA:19597]
